# Lipid metabolism > fatty acid biosynthesis > citrate shuttle > mitochondrial dicarboxylate transporter

Organism: Solanum lycopersicum
Source: MapMan bin assignment (PLAZA 5.0)

Genes assigned to this bin (1):
- ACI36 (oxoglutarate/malate translocator)

Identifier: 5.1.1.1
Parent bin: Lipid metabolism > fatty acid biosynthesis > citrate shuttle
